Pathway: Monobactam biosynthesis - Bacillus paranthracis
KEGG pathway bpan00261
Organism: Bacillus paranthracis (Prokaryotes > Bacteria > Bacilli > Bacillus)
Genes are placed on KEGG's reference pathway by orthology. The organism may not use every step.
Only part of this genome's gene assignments is listed here.
Class: Metabolism > Biosynthesis of other secondary metabolites

Reactions:
* L-4-Hydroxyphenylglycine + L-Arginine + L-Serine => Nocardicin G. 5 ATP + 3 L-4-Hydroxyphenylglycine + L-Arginine + L-Serine + H2O <=> 5 AMP + 5 Diphosphate + Nocardicin G + L-4-Hydroxyphenylglycyl-L-arginine (R10880). Catalysed by MbtH protein: NLJ82_11420.
* L-Aspartate => 4-Phospho-L-aspartate. ATP + L-Aspartate <=> ADP + 4-Phospho-L-aspartate (R00480, EC 2.7.2.4). Catalysed by aspartate kinase: NLJ82_09060, dapG (NLJ82_18285).
* Sulfate => Adenylyl sulfate. ATP + Sulfate <=> Diphosphate + Adenylyl sulfate (R00529, EC 2.7.7.4). Catalysed by sulfate adenylyltransferase: sat (NLJ82_07385).
* Pyruvate + L-Aspartate 4-semialdehyde => (2S,4S)-4-Hydroxy-2,3,4,5-tetrahydrodipicolinate. L-Aspartate 4-semialdehyde + Pyruvate <=> (2S,4S)-4-Hydroxy-2,3,4,5-tetrahydrodipicolinate + H2O (R10147, EC 4.3.3.7). Catalysed by 4-hydroxy-tetrahydrodipicolinate synthase: dapA (NLJ82_13325), dapA (NLJ82_18280).
* (2S,4S)-4-Hydroxy-2,3,4,5-tetrahydrodipicolinate => 2,3,4,5-Tetrahydrodipicolinate. 2,3,4,5-Tetrahydrodipicolinate + NAD+ + H2O <=> (2S,4S)-4-Hydroxy-2,3,4,5-tetrahydrodipicolinate + NADH + H+ (R04198, EC 1.17.1.8). Catalysed by 4-hydroxy-tetrahydrodipicolinate reductase: dapB (NLJ82_07935).
* (2S,4S)-4-Hydroxy-2,3,4,5-tetrahydrodipicolinate => 2,3,4,5-Tetrahydrodipicolinate. 2,3,4,5-Tetrahydrodipicolinate + NADP+ + H2O <=> (2S,4S)-4-Hydroxy-2,3,4,5-tetrahydrodipicolinate + NADPH + H+ (R04199, EC 1.17.1.8). Catalysed by 4-hydroxy-tetrahydrodipicolinate reductase: dapB.

Other genes on the map:
* NLJ82_11705: aspartate-semialdehyde dehydrogenase [K00133; EC 1.2.1.11]
* asd (NLJ82_18290): aspartate-semialdehyde dehydrogenase [K00133; EC 1.2.1.11]
